EGFR downregulation

Organism: Canis familiaris
Source: Reactome R-CFA-182971; GO: negative regulation of epidermal growth factor receptor signaling pathway (GO:0042059)

Inferred computationally, by protein orthology, from the curated human pathway; names of forms and residue numbers follow that pathway's proteins.

Parent pathway: Signaling by EGFR

Evidence (PubMed): 14641021, 11283727, 15021893

Steps, following the curated links (steps without a link are placed after those that make their inputs):

1. CBL binds to GRB2
Equation: CBL + GRB2-1 => CBL:GRB2
Takes place in: cytosol
Where:
  CBL:GRB2 = complex of CBL, GRB2-1
Evidence (PubMed): 8621719
Leads to: step 2
Leads on, in another pathway, to: Phosphorylated SHC1 recruits GRB2:GAB2 (in Interleukin receptor SHC signaling)

2. Localization of CBL:GRB2 to the membrane
Equation: EGF-like ligands:p-6Y EGFR dimer [plasma membrane] + 2 CBL:GRB2 [cytosol] => EGF-like ligands:p-6Y-EGFR:CBL:GRB2 [plasma membrane]
Where:
  EGF-like ligands:p-6Y EGFR dimer = complex of 2 EGF-like ligands, 2 p-6Y-EGFR
  EGF-like ligands = any of EGF(971-1023), TGFA(40-89), AREG(101-187), EPGN(23-154), BTC(32-111), EREG(63-108), HBEGF(63-148)
  p-6Y-EGFR: with O4'-phospho-L-tyrosine at 1016, O4'-phospho-L-tyrosine at 1069, O4'-phospho-L-tyrosine at 1092, O4'-phospho-L-tyrosine at 1110, O4'-phospho-L-tyrosine at 1172, O4'-phospho-L-tyrosine at 1197
  EGF-like ligands:p-6Y-EGFR:CBL:GRB2 = complex of EGF-like ligands:p-6Y EGFR dimer, 2 CBL:GRB2
Evidence (PubMed): 11823423
Follows, from another pathway: EGFR autophosphorylation (in Signaling by EGFR); Phosphorylation of EGFR by SRC kinase (in Signaling by EGFR)
Leads to: step 3

3. Phosphorylation of CBL (EGFR:GRB2:CBL)
Equation: 2 ATP [cytosol] + EGF-like ligands:p-6Y-EGFR:CBL:GRB2 [plasma membrane] => EGF-like ligands:p-6Y-EGFR:p-Y371-CBL:GRB2 [plasma membrane] + 2 ADP [cytosol]
Catalyst: EGF-like ligands:p-6Y-EGFR:CBL:GRB2 [plasma membrane], protein tyrosine kinase activity (active unit: EGFR) (EC 2.7.10.2)
Where:
  EGF-like ligands:p-6Y-EGFR:p-Y371-CBL:GRB2 = complex of 2 p-Y371-CBL, 2 EGF-like ligands, 2 GRB2-1, 2 p-6Y-EGFR
  p-Y371-CBL: with O4'-phospho-L-tyrosine at 371
Evidence (PubMed): 7657591, 15117950
Leads to: step 4, step 11

4. Assembly of EGFR complex in clathrin-coated vesicles
Equation: CIN85:endophilin [cytosol] + EGF-like ligands:p-6Y-EGFR:p-Y371-CBL:GRB2 [plasma membrane] => EGF-like ligands:p-6Y-EGFR:p-Y371-CBL:GRB2:CIN85:Endophilin [plasma membrane]
Where:
  CIN85:endophilin = complex of SH3GLs, SH3KBP1 tetramer
  SH3GLs = any of SH3GL2 dimer, SH3GL1 dimer
  SH3GL2 dimer = complex of 2 SH3GL2
  SH3GL1 dimer = complex of 2 SH3GL1
  SH3KBP1 tetramer = complex of 4 SH3KBP1
  EGF-like ligands:p-6Y-EGFR:p-Y371-CBL:GRB2:CIN85:Endophilin = complex of CIN85:endophilin, 2 p-Y371-CBL, 2 EGF-like ligands, 2 GRB2-1, 2 p-6Y-EGFR
Evidence (PubMed): 11894095
Leads to: step 5, step 8

5. Beta-Pix pushes CIN85 away from CBL
Equation: 2 Beta-Pix:CDC42:GTP [cytosol] + EGF-like ligands:p-6Y-EGFR:p-Y371-CBL:GRB2:CIN85:Endophilin [plasma membrane] => EGF:p-6Y-EGFR:CBL:Beta-Pix:CDC42:GTP:CIN85 [plasma membrane]
Where:
  Beta-Pix:CDC42:GTP = complex of CDC42:GTP, ARHGEF7
  CDC42:GTP = complex of GTP, CDC42
  EGF:p-6Y-EGFR:CBL:Beta-Pix:CDC42:GTP:CIN85 = complex of 2 Beta-Pix:CDC42:GTP, EGF-like ligands:p-6Y-EGFR:p-Y371-CBL:GRB2:CIN85:Endophilin
Evidence (PubMed): 16407834
Leads to: step 6

6. CIN85 dissociates from EGF:p-6Y-EGFR:CBL:Beta-Pix:CDC42:GTP:CIN85
Equation: EGF:p-6Y-EGFR:CBL:Beta-Pix:CDC42:GTP:CIN85 [plasma membrane] => CIN85:endophilin [cytosol] + EGF:p-6Y-EGFR:CBL:Beta-Pix:CDC42:GTP [plasma membrane]
Where:
  EGF:p-6Y-EGFR:CBL:Beta-Pix:CDC42:GTP = complex of EGF-like ligands:p-6Y-EGFR:p-Y371-CBL:GRB2, 2 Beta-Pix:CDC42:GTP
Evidence (PubMed): 16407834
Leads to: step 7

7. CBL escapes CDC42-mediated inhibition by down-regulating the adaptor molecule Beta-Pix
Equation: EGF:p-6Y-EGFR:CBL:Beta-Pix:CDC42:GTP [plasma membrane] + 2 ubiquitin [cytosol] => 2 Ub-Beta-Pix:CDC42:GTP [cytosol] + EGF-like ligands:p-6Y-EGFR:CBL:GRB2 [plasma membrane]
Catalyst: EGF:p-6Y-EGFR:CBL:Beta-Pix:CDC42:GTP [plasma membrane], ubiquitin-protein transferase activity (active unit: p-Y371-CBL) (EC 6.3.2.19)
Where:
  ubiquitin = any of RPS27A(1-76) homologue A0A8I3NUE4, UBA52(1-76) homologue A0A8I3PFZ3, RPS27A(1-76), UBA52(1-76)
  Ub-Beta-Pix:CDC42:GTP = complex of CDC42:GTP, ubiquitin, ARHGEF7
Evidence (PubMed): 16407834
Leads to: step 3

8. EGFR binds EPS15, EPN1, EPS15L1
Equation: EPS15L1 [plasma membrane] + EPS15:HGS:STAM [cytosol] + EPN1 [plasma membrane] + PIP2 [plasma membrane] + EGF-like ligands:p-6Y-EGFR:p-Y371-CBL:GRB2:CIN85:Endophilin [plasma membrane] => EGF-like ligands:p-6Y-EGFR:p-Y371-CBL:GRB2:CIN85:Endophilin:EPN1:EPS15L1:EPS15:HGS:STAM [plasma membrane]
Where:
  EPS15:HGS:STAM = complex of HGS, STAM, EPS15
  STAM = any of STAM, STAM2
  PIP2 = 1-phosphatidyl-1D-myo-inositol 4,5-bisphosphate(5-)
  EGF-like ligands:p-6Y-EGFR:p-Y371-CBL:GRB2:CIN85:Endophilin:EPN1:EPS15L1:EPS15:HGS:STAM = complex of EPS15L1, EPS15:HGS:STAM, PIP2, EPN1, EGF-like ligands:p-6Y-EGFR:p-Y371-CBL:GRB2:CIN85:Endophilin
Evidence (PubMed): 10652316, 10953014, 14985334, 19814798, 19054389, 15701692
Leads to: step 9

9. EGFR phosphorylates EPS15
Equation: EGF-like ligands:p-6Y-EGFR:p-Y371-CBL:GRB2:CIN85:Endophilin:EPN1:EPS15L1:EPS15:HGS:STAM [plasma membrane] + ATP [cytosol] => EGF-like ligands:p-6Y-EGFR:p-Y371-CBL:GRB2:CIN85:Endophilin:EPN1:EPS15L1:p-EPS15:HGS:STAM [plasma membrane] + ADP [cytosol]
Catalyst: EGF-like ligands:p-6Y-EGFR:p-Y371-CBL:GRB2:CIN85:Endophilin:EPN1:EPS15L1:EPS15:HGS:STAM [plasma membrane], protein tyrosine kinase activity (active unit: EGFR) (EC 2.7.10.2)
Where:
  EGF-like ligands:p-6Y-EGFR:p-Y371-CBL:GRB2:CIN85:Endophilin:EPN1:EPS15L1:p-EPS15:HGS:STAM = complex of EPS15L1, PIP2, EPN1, EGF-like ligands:p-6Y-EGFR:p-Y371-CBL:GRB2:CIN85:Endophilin, p-Eps15:HGS:STAM
  p-Eps15:HGS:STAM = complex of phospho-EPS15, HGS, STAM
  phospho-EPS15: with O4'-phospho-L-tyrosine at 849
Evidence (PubMed): 10953014, 15465819, 19814798, 25263444
Leads to: step 10

10. PTPN3 dephosphorylates EPS15
Equation: EGF-like ligands:p-6Y-EGFR:p-Y371-CBL:GRB2:CIN85:Endophilin:EPN1:EPS15L1:p-EPS15:HGS:STAM [plasma membrane] + H2O [cytosol] => EGF-like ligands:p-6Y-EGFR:p-Y371-CBL:GRB2:CIN85:Endophilin:EPN1:EPS15L1:EPS15:HGS:STAM [plasma membrane] + Pi [cytosol]
Catalyst: PTPN3 [plasma membrane], protein tyrosine phosphatase activity (EC 3.1.3.48)
Evidence (PubMed): 19814798, 25263444

11. Ubiquitination of stimulated EGFR (CBL:GRB2)
Equation: EGF-like ligands:p-6Y-EGFR:p-Y371-CBL:GRB2 [plasma membrane] + 2 ubiquitin [cytosol] => EGF-like ligands:Ub-p-6Y-EGFR:p-Y371-CBL:GRB2 [plasma membrane]
Catalyst: EGF-like ligands:p-6Y-EGFR:p-Y371-CBL:GRB2 [plasma membrane], ubiquitin protein ligase activity (active unit: p-Y371-CBL) (EC 2.3.2.-)
Negative regulators: PTPRK [plasma membrane]
Where:
  EGF-like ligands:Ub-p-6Y-EGFR:p-Y371-CBL:GRB2 = complex of 2 EGF-like ligands, 2 p-Y371-CBL:GRB2, 2 ubiquitin, 2 p-6Y-EGFR
  p-Y371-CBL:GRB2 = complex of GRB2-1, p-Y371-CBL
Evidence (PubMed): 10514377, 15021893

12. Binding of CBL to EGFR
Equation: EGF-like ligands:p-6Y EGFR dimer [plasma membrane] + 2 CBL [cytosol] => EGF-like ligands:p-6Y-EGFR:CBL [plasma membrane]
Where:
  EGF-like ligands:p-6Y-EGFR:CBL = complex of EGF-like ligands:p-6Y EGFR dimer, 2 CBL
Evidence (PubMed): 15475003
Follows, from another pathway: EGFR autophosphorylation (in Signaling by EGFR); Phosphorylation of EGFR by SRC kinase (in Signaling by EGFR)
Leads to: step 13

13. Phosphorylation of CBL (EGFR:CBL)
Equation: 2 ATP [cytosol] + EGF-like ligands:p-6Y-EGFR:CBL [plasma membrane] => EGF-like ligands:p-6Y-EGFR:p-Y371-CBL [plasma membrane] + 2 ADP [cytosol]
Catalyst: EGF-like ligands:p-6Y-EGFR:CBL [plasma membrane], protein tyrosine kinase activity (active unit: EGFR) (EC 2.7.10.2)
Where:
  EGF-like ligands:p-6Y-EGFR:p-Y371-CBL = complex of 2 EGF-like ligands, 2 p-Y371-CBL, 2 p-6Y-EGFR
Evidence (PubMed): 7657591, 15117950
Leads to: step 14, step 17, step 18

14. EGFR non-clathrin mediated endocytosis
Equation: CIN85:endophilin [cytosol] + EPS15L1 [plasma membrane] + EPS15:HGS:STAM [cytosol] + EGF-like ligands:p-6Y-EGFR:p-Y371-CBL [plasma membrane] + EPN1 [plasma membrane] => EGF-like ligands:p-6Y-EGFR:p-Y371-CBL:CIN85:Endophilin:Epsin:Eps15L1:Eps15 [plasma membrane]
Where:
  EGF-like ligands:p-6Y-EGFR:p-Y371-CBL:CIN85:Endophilin:Epsin:Eps15L1:Eps15 = complex of CIN85:endophilin, EPS15L1, EPS15:HGS:STAM, EGF-like ligands:p-6Y-EGFR:p-Y371-CBL, EPN1
Evidence (PubMed): 15701692, 12072436
Leads to: step 16, step 15

15. CBL-mediated ubiquitination of CIN85
Equation: EGF-like ligands:p-6Y-EGFR:p-Y371-CBL:CIN85:Endophilin:Epsin:Eps15L1:Eps15 [plasma membrane] + ubiquitin [cytosol] => EGF-like ligands:p-6Y-EGFR:p-Y371-CBL:Ub-CIN85:Endophilin:Epsin:Eps15L1:Eps15 [plasma membrane]
Catalyst: EGF-like ligands:p-6Y-EGFR:p-Y371-CBL:CIN85:Endophilin:Epsin:Eps15L1:Eps15 [plasma membrane], ubiquitin-protein transferase activity (active unit: CBL) (EC 6.3.2.19)
Where:
  EGF-like ligands:p-6Y-EGFR:p-Y371-CBL:Ub-CIN85:Endophilin:Epsin:Eps15L1:Eps15 = complex of 2 p-Y371-CBL, 2 EGF-like ligands, EPS15L1, EPS15:HGS:STAM, Ub-CIN85:endophilin, EPN1, 2 p-6Y-EGFR
  Ub-CIN85:endophilin = complex of SH3GLs, Ub-CIN85
  Ub-CIN85 = complex of 4 Ub-SH3KBP1
  Ub-SH3KBP1: with ubiquitinylated lysine
Evidence (PubMed): 12218189

16. Sprouty sequesters CBL away from active EGFR
Equation: SPRY1/2 + EGF-like ligands:p-6Y-EGFR:p-Y371-CBL:CIN85:Endophilin:Epsin:Eps15L1:Eps15 => EGF-like ligands:p-6Y-EGFR:p-Y371-CBL:CIN85:SPRY1/2:Endophilin:Epsin:Eps15L1:EPS15
Takes place in: plasma membrane
Where:
  SPRY1/2 = any of SPRY1, SPRY2
  EGF-like ligands:p-6Y-EGFR:p-Y371-CBL:CIN85:SPRY1/2:Endophilin:Epsin:Eps15L1:EPS15 = complex of SPRY1/2, EGF-like ligands:p-6Y-EGFR:p-Y371-CBL:CIN85:Endophilin:Epsin:Eps15L1:Eps15
Evidence (PubMed): 15962011

17. CBL binds and ubiquitinates phosphorylated Sprouty
Equation: SPRY1/2 [cytosol] + EGF-like ligands:p-6Y-EGFR:p-Y371-CBL [plasma membrane] + ubiquitin [cytosol] => EGF-like ligands:p-6Y-EGFR:CBL:Ub-p-Y53/55-SPRY1/2 [plasma membrane]
Catalyst: EGF-like ligands:p-6Y-EGFR:p-Y371-CBL [plasma membrane], ubiquitin-protein transferase activity (active unit: p-Y371-CBL) (EC 6.3.2.19)
Where:
  EGF-like ligands:p-6Y-EGFR:CBL:Ub-p-Y53/55-SPRY1/2 = complex of Ub-p-Y53/55-SPRY1/2, EGF-like ligands:p-6Y-EGFR:CBL
  Ub-p-Y53/55-SPRY1/2 = complex of Phospho-Sprouty, ubiquitin
  Phospho-Sprouty = any of phospho-SPRY1, phospho-SPRY2 {O4'-phospho-L-tyrosine at 55}
  phospho-SPRY1: with O4'-phospho-L-tyrosine at 53
Evidence (PubMed): 12593796

18. Ubiquitination of stimulated EGFR (CBL)
Equation: EGF-like ligands:p-6Y-EGFR:p-Y371-CBL [plasma membrane] + 2 ubiquitin [cytosol] => EGF-like ligands:Ub-p-6Y-EGFR:p-Y371-CBL [plasma membrane]
Catalyst: EGF-like ligands:p-6Y-EGFR:p-Y371-CBL [plasma membrane], ubiquitin-protein transferase activity (active unit: p-Y371-CBL) (EC 6.3.2.19)
Where:
  EGF-like ligands:Ub-p-6Y-EGFR:p-Y371-CBL = complex of 2 EGF-like ligands, 2 ubiquitin, 2 p-Y371-CBL, 2 p-6Y-EGFR
Evidence (PubMed): 10514377, 15021893

19. CBL ubiquitinates Sprouty
Equation: EGF-like ligands:p-6Y-EGFR:CBL:p-Y53/55-SPRY1/2 [plasma membrane] + ubiquitin [cytosol] => EGF-like ligands:p-6Y-EGFR:CBL:Ub-p-Y53/55-SPRY1/2 [plasma membrane]
Catalyst: EGF-like ligands:p-6Y-EGFR:CBL:p-Y53/55-SPRY1/2 [plasma membrane], ubiquitin-protein transferase activity (EC 6.3.2.19)
Where:
  EGF-like ligands:p-6Y-EGFR:CBL:p-Y53/55-SPRY1/2 = complex of Phospho-Sprouty, EGF-like ligands:p-6Y-EGFR:CBL
Evidence (PubMed): 12593796

20. CDC42:GTP binds CBL:Beta-Pix
Equation: Beta-Pix:CDC42:GTP + CBL => CBL:Beta-Pix:CDC42:GTP
Takes place in: cytosol
Where:
  CBL:Beta-Pix:CDC42:GTP = complex of Beta-Pix:CDC42:GTP, CBL
Evidence (PubMed): 14505571

21. PTPN12 dephosphorylates EGFR at Y1172 (Y1148)
Equation: EGF:p-6Y-EGFR dimer [plasma membrane] + 2 H2O [cytosol] => 2 Pi [cytosol] + EGF:p-EGFR dimer dephosphorylated at Y1172 (Y1148) [plasma membrane]
Catalyst: PTPN12 [cytosol], protein tyrosine phosphatase activity (active unit: PTPN12) (EC 3.1.3.48)
Where:
  EGF:p-6Y-EGFR dimer = complex of 2 EGF:p-6Y-EGFR
  EGF:p-6Y-EGFR = complex of EGF(971-1023), p-6Y-EGFR
  EGF:p-EGFR dimer dephosphorylated at Y1172 (Y1148) = complex of 2 EGF:p-Y1016,Y1069,Y1092,Y1110,Y1197-EGFR
  EGF:p-Y1016,Y1069,Y1092,Y1110,Y1197-EGFR = complex of phospho-EGFR, EGF(971-1023)
  phospho-EGFR: with O4'-phospho-L-tyrosine at 1016, O4'-phospho-L-tyrosine at 1069, O4'-phospho-L-tyrosine at 1092, O4'-phospho-L-tyrosine at 1110, O4'-phospho-L-tyrosine at 1197
Evidence (PubMed): 21376233, 7541030, 7542744

22. Sprouty lures CBL away from EGFR
Equation: CBL + phospho-SPRY2 {O4'-phospho-L-tyrosine at 55} => CBL:SPRY1/2
Takes place in: cytosol
Where:
  CBL:SPRY1/2 = complex of SPRY1/2, CBL
Evidence (PubMed): 12593795, 12234920

Genes (30): A0A8I3NUE4, A0A8I3PFZ3, AREG, ARHGEF7, BTC, CBL, CDC42, EGF, EGFR, EPGN, EPN1, EPS15, EPS15L1, EREG, GRB2, HBEGF, HGS, PTPN12, PTPN3, PTPRK, RPS27A, SH3GL1, SH3GL2, SH3KBP1, SPRY1, SPRY2, STAM, STAM2, TGFA, UBA52